Phospholipid metabolism in Teichococcus oryzae

Class: Lipid metabolism. Proteins placed by automatic annotation (unreviewed entries).

Member: acyl phosphate:glycerol-3-phosphate acyltransferase (EC 2.3.1.275). Genes: plsY (F0Q34_05700, A0A5B2TLB6)
  an acyl phosphate + sn-glycerol 3-phosphate = a 1-acyl-sn-glycero-3-phosphate + phosphate [RHEA:34075]
Member: phosphate acyltransferase (EC 2.3.1.274). Genes: plsX (F0Q34_05335, A0A5B2TMA0)
  a fatty acyl-[ACP] + phosphate = an acyl phosphate + holo-[ACP] [RHEA:42292]
